# Caprolactam degradation - Pseudomonas tensinigenes
KEGG pathway ptz00930
Organism: Pseudomonas tensinigenes (Prokaryotes > Bacteria > other Gammaproteobacteria > Pseudomonas)
Genes are placed on KEGG's reference pathway by orthology. The organism may not use every step.
Class: Metabolism > Xenobiotics biodegradation and metabolism

Reactions:
epsilon-Caprolactone => 6-Hydroxyhexanoic acid. epsilon-Caprolactone + H2O <=> 6-Hydroxyhexanoic acid (R03751, EC 3.1.1.17). Catalysed by gluconolactonase: HU718_015290.
5-Carboxy-2-pentenoyl-CoA => (3S)-3-Hydroxyadipyl-CoA. 5-Carboxy-2-pentenoyl-CoA + H2O <=> (3S)-3-Hydroxyadipyl-CoA (R06942, EC 4.2.1.17). Catalysed by enoyl-CoA hydratase: HU718_015670; 3-hydroxyacyl-CoA dehydrogenase / enoyl-CoA hydratase / 3-hydroxybutyryl-CoA epimerase: HU718_009965; 3-hydroxyacyl-CoA dehydrogenase / enoyl-CoA hydratase / 3-hydroxybutyryl-CoA epimerase / enoyl-CoA isomerase: fadB (HU718_020820).
(3S)-3-Hydroxyadipyl-CoA => 3-Oxoadipyl-CoA. (3S)-3-Hydroxyadipyl-CoA + NAD+ <=> 3-Oxoadipyl-CoA + NADH + H+ (R06941, EC 1.1.1.35). Catalysed by 3-hydroxyacyl-CoA dehydrogenase / enoyl-CoA hydratase / 3-hydroxybutyryl-CoA epimerase: HU718_009965; 3-hydroxyacyl-CoA dehydrogenase / enoyl-CoA hydratase / 3-hydroxybutyryl-CoA epimerase / enoyl-CoA isomerase: fadB.
Cyclohexyl isocyanide => N-Cyclohexylformamide. N-Cyclohexylformamide <=> Cyclohexyl isocyanide + H2O (R05771, EC 4.2.1.103). Catalysed by cyclohexyl-isocyanide hydratase: HU718_010460.
